Lachancea_fermentati (Yeast-Species-GEMs, models), a genome-scale metabolic model of Lachancea fermentati: subsystems with one or two reactions

- FMN + H2O → phosphate + riboflavin in the extracellular. acid phosphatase (secreted) (EC 3.1.3.2), encoded by A0A1G4M750_LACFM or A0A1G4MLA1_LACFM or A0A1G4MD04_LACFM.
Subsystem: Cell cycle - yeast

- ATP + bicarbonate + urea → ADP + H+ + phosphate + urea-1-carboxylic acid in the cytoplasm. urea carboxylase (EC 3.5.1.54, 6.3.4.6), encoded by A0A1G4MI39_LACFM or A0A1G4MI18_LACFM.
- 3 H+ + H2O + urea-1-carboxylic acid → 2 ammonium + 2 CO2 in the cytoplasm. allophanate hydrolase (EC 3.5.1.54, 6.3.4.6), encoded by A0A1G4MI39_LACFM or A0A1G4MI18_LACFM.
Subsystem: Atrazine degradation

- beta-D-mannosyldiacetylchitobiosyldiphosphodolichol + GDP-alpha-D-mannose → alpha-D-mannosyl-beta-D-mannosyldiacetylchitobiosyldiphosphodolichol + GDP + H+ in the Golgi. alpha 1,2-mannosyltransferase (EC 2.4.1.-), encoded by A0A1G4ME67_LACFM or A0A1G4MH14_LACFM or A0A1G4MII5_LACFM or A0A1G4MDX4_LACFM or A0A1G4MI61_LACFM or A0A1G4MI57_LACFM or A0A1G4MI79_LACFM.
- GDP-alpha-D-mannose + N,N'-diacetylchitobiosyldiphosphodolichol → beta-D-mannosyldiacetylchitobiosyldiphosphodolichol + GDP in the cytoplasm. beta-1,4 mannosyltransferase (EC 2.4.1.142), encoded by A0A1G4MC73_LACFM.
Subsystem: Various types of N-glycan biosynthesis

- beta-D-mannosyldiacetylchitobiosyldiphosphodolichol + GDP-alpha-D-mannose → alpha-D-mannosyl-beta-D-mannosyldiacetylchitobiosyldiphosphodolichol + GDP + H+ in the Golgi. alpha 1,2-mannosyltransferase (EC 2.4.1.-), encoded by A0A1G4ME67_LACFM or A0A1G4MH14_LACFM or A0A1G4MII5_LACFM or A0A1G4MDX4_LACFM or A0A1G4MI61_LACFM or A0A1G4MI57_LACFM or A0A1G4MI79_LACFM.
- dolichyl D-mannosyl phosphate → dolichyl phosphate + H+ + mannan in the endoplasmic reticulum. dolichyl-phosphate-mannose--protein mannosyltransferase (EC 2.4.1.109), encoded by (A0A1G4M7F8_LACFM and A0A1G4MDC5_LACFM) or (A0A1G4MCF5_LACFM and A0A1G4MDC5_LACFM) or A0A1G4M7F8_LACFM or A0A1G4MCF5_LACFM or A0A1G4MDC5_LACFM or A0A1G4M680_LACFM.
Subsystem: Other types of O-glycan biosynthesis

- GDP-alpha-D-mannose + N,N'-diacetylchitobiosyldiphosphodolichol → beta-D-mannosyldiacetylchitobiosyldiphosphodolichol + GDP in the cytoplasm. beta-1,4 mannosyltransferase (EC 2.4.1.142), encoded by A0A1G4MC73_LACFM.
- CTP + dolichol → CDP + dolichyl phosphate + H+ in the cytoplasm. dolichol kinase (EC 2.7.1.108), encoded by A0A1G4ML40_LACFM.
Subsystem: N-Glycan biosynthesis

- dolichyl D-mannosyl phosphate → dolichyl phosphate + H+ + mannan in the endoplasmic reticulum. dolichyl-phosphate-mannose--protein mannosyltransferase (EC 2.4.1.109), encoded by (A0A1G4M7F8_LACFM and A0A1G4MDC5_LACFM) or (A0A1G4MCF5_LACFM and A0A1G4MDC5_LACFM) or A0A1G4M7F8_LACFM or A0A1G4MCF5_LACFM or A0A1G4MDC5_LACFM or A0A1G4M680_LACFM.
Subsystem: Mannose type O-glycan biosynthesis

- ATP + L-glutamate → ADP + L-gamma-glutamyl phosphate in the cytoplasm. glutamate 5-kinase (EC 2.7.2.11), encoded by A0A1G4MFX4_LACFM.
- H+ + L-gamma-glutamyl phosphate + NADPH → L-glutamic 5-semialdehyde + NADP(+) + phosphate in the cytoplasm. glutamate-5-semialdehyde dehydrogenase (EC 1.2.1.41), encoded by A0A1G4MC04_LACFM.
Subsystem: Carbapenem biosynthesis

- H+ + L-glutamate → CO2 + gamma-aminobutyrate in the cytoplasm. glutamate decarboxylase (EC 4.1.1.15), encoded by A0A1G4MIR8_LACFM.
- H2O + L-glutamate + NAD → 2-oxoglutarate + ammonium + H+ + NADH in the cytoplasm. glutamate dehydrogenase (NAD) (EC 1.4.1.2), encoded by A0A1G4MJJ1_LACFM.
Subsystem: Taurine and hypotaurine metabolism